Organism: Mucilaginibacter celer. Proteins placed by automatic annotation (unreviewed entries).

Sub-pathway: GMP from XMP (L-Gln route)
Step 1 of 1: GMP synthase (glutamine-hydrolyzing) (EC 6.3.5.2). Genes: guaA (HYN43_001450, A0A494VJM5)
  XMP + L-glutamine + ATP + H2O = GMP + L-glutamate + AMP + diphosphate + 2 H(+) [RHEA:11680]

Pathway: GMP biosynthesis (purine metabolism) in Mucilaginibacter celer.
